Organism: Epicoccum nigrum. Proteins placed by automatic annotation (unreviewed entries).

Member: UDP-N-acetylglucosamine--dolichyl-phosphate N-acetylglucosaminephosphotransferase (EC 2.7.8.15). Genes: B5807_07550 (A0A1Y2LV39)
  a di-trans,poly-cis-dolichyl phosphate + UDP-N-acetyl-alpha-D-glucosamine = an N-acetyl-alpha-D-glucosaminyl-diphospho-di-trans,poly-cis-dolichol + UMP [RHEA:13289]
Member: dolichyldiphosphatase (EC 3.6.1.43). Genes: B5807_06393 (A0A1Y2LVR6)
  a di-trans,poly-cis-dolichyl diphosphate + H2O = a di-trans,poly-cis-dolichyl phosphate + phosphate + H(+) [RHEA:14385]
Member: dolichyl-phosphate-mannose--protein mannosyltransferase (EC 2.4.1.109). Genes: B5807_06672 (A0A1Y2LW23), B5807_00895 (A0A1Y2MG29)
  a di-trans,poly-cis-dolichyl beta-D-mannosyl phosphate + L-seryl-[protein] = 3-O-(alpha-D-mannosyl)-L-seryl-[protein] + a di-trans,poly-cis-dolichyl phosphate + H(+) [RHEA:17377]
  a di-trans,poly-cis-dolichyl beta-D-mannosyl phosphate + L-threonyl-[protein] = 3-O-(alpha-D-mannosyl)-L-threonyl-[protein] + a di-trans,poly-cis-dolichyl phosphate + H(+) [RHEA:53396]
Member: dolichyl-phosphate beta-D-mannosyltransferase (EC 2.4.1.83). Genes: B5807_00482 (A0A1Y2MEY8)
  a di-trans,poly-cis-dolichyl phosphate + GDP-alpha-D-mannose = a di-trans,poly-cis-dolichyl beta-D-mannosyl phosphate + GDP [RHEA:21184]
Member: dolichyl-diphosphooligosaccharide--protein glycotransferase (EC 2.4.99.18). Genes: B5807_00880 (A0A1Y2MD91)
  a di-trans,poly-cis-dolichyl diphosphooligosaccharide + L-asparaginyl-[protein] = N(4)-(oligosaccharide-(1->4)-N-acetyl-beta-D-glucosaminyl-(1->4)-N-acetyl-beta-D-glucosaminyl)-L-asparaginyl-[protein] + a di-trans,poly-cis-dolichyl diphosphate + H(+) [RHEA:22980]
Member: GDP-Man:Man2GlcNAc2-PP-dolichol alpha-1,6-mannosyltransferase (EC 2.4.1.257); GDP-Man:Man1GlcNAc2-PP-dolichol alpha-1,3-mannosyltransferase (EC 2.4.1.132). Genes: B5807_11309 (A0A1Y2LKA8)
  an alpha-D-Man-(1->3)-beta-D-Man-(1->4)-beta-D-GlcNAc-(1->4)-alpha-D-GlcNAc-diphospho-di-trans,poly-cis-dolichol + GDP-alpha-D-mannose = an alpha-D-Man-(1->3)-[alpha-D-Man-(1->6)]-beta-D-Man-(1->4)-beta-D-GlcNAc-(1->4)-alpha-D-GlcNAc-diphospho-di-trans,poly-cis-dolichol + GDP + H(+) [RHEA:29519]
  a beta-D-Man-(1->4)-beta-D-GlcNAc-(1->4)-alpha-D-GlcNAc-diphospho-di-trans,poly-cis-dolichol + GDP-alpha-D-mannose = an alpha-D-Man-(1->3)-beta-D-Man-(1->4)-beta-D-GlcNAc-(1->4)-alpha-D-GlcNAc-diphospho-di-trans,poly-cis-dolichol + GDP + H(+) [RHEA:29515]
Member: GDP-Man:Man3GlcNAc2-PP-dolichol alpha-1,2-mannosyltransferase (EC 2.4.1.131). Genes: B5807_11847 (A0A1Y2LIU4)
  an alpha-D-Man-(1->3)-[alpha-D-Man-(1->6)]-beta-D-Man-(1->4)-beta-D-GlcNAc-(1->4)-alpha-D-GlcNAc-diphospho-di-trans,poly-cis-dolichol + 2 GDP-alpha-D-mannose = an alpha-D-Man-(1->2)-alpha-D-Man-(1->2)-alpha-D-Man-(1->3)-[alpha-D-Man-(1->6)]-beta-D-Man-(1->4)-beta-D-GlcNAc-(1->4)-alpha-D-GlcNAc-diphospho-di-trans,poly-cis-dolichol + 2 GDP + 2 H(+) [RHEA:29523]
Member: dolichyl-P-Man:Man5GlcNAc2-PP-dolichol alpha-1,3-mannosyltransferase (EC 2.4.1.258). Genes: B5807_09123 (A0A1Y2LNL4)
  an alpha-D-Man-(1->2)-alpha-D-Man-(1->2)-alpha-D-Man-(1->3)-[alpha-D-Man-(1->6)]-beta-D-Man-(1->4)-beta-D-GlcNAc-(1->4)-alpha-D-GlcNAc-diphospho-di-trans,poly-cis-dolichol + a di-trans,poly-cis-dolichyl beta-D-mannosyl phosphate = an alpha-D-Man-(1->2)-alpha-D-Man-(1->2)-alpha-D-Man-(1->3)-[alpha-D-Man-(1->3)-alpha-D-Man-(1->6)]-beta-D-Man-(1->4)-beta-D-GlcNAc-(1->4)-alpha-D-GlcNAc-diphospho-di-trans,poly-cis-dolichol + a di-trans,poly-cis-dolichyl phosphate + H(+) [RHEA:29527]
Member: dolichyl-P-Man:Man7GlcNAc2-PP-dolichol alpha-1,6-mannosyltransferase (EC 2.4.1.260). Genes: B5807_04058 (A0A1Y2M4L9)
  an alpha-D-Man-(1->2)-alpha-D-Man-(1->2)-alpha-D-Man-(1->3)-[alpha-D-Man-(1->2)-alpha-D-Man-(1->3)-alpha-D-Man-(1->6)]-beta-D-Man-(1->4)-beta-D-GlcNAc-(1->4)-alpha-D-GlcNAc-diphospho-di-trans,poly-cis-dolichol + a di-trans,poly-cis-dolichyl beta-D-mannosyl phosphate = an alpha-D-Man-(1->2)-alpha-D-Man-(1->2)-alpha-D-Man-(1->3)-[alpha-D-Man-(1->2)-alpha-D-Man-(1->3)-[alpha-D-Man-(1->6)]-alpha-D-Man-(1->6)]-beta-D-Man-(1->4)-beta-D-GlcNAc-(1->4)-alpha-D-GlcNAc-diphospho-di-trans,poly-cis-dolichol + a di-trans,poly-cis-dolichyl phosphate + H(+) [RHEA:29535]
Member: dolichyl-P-Glc:Glc2Man9GlcNAc2-PP-dolichol alpha-1,2-glucosyltransferase (EC 2.4.1.256). Genes: B5807_03755 (A0A1Y2M7S5)
  an alpha-D-Glc-(1->3)-alpha-D-Glc-(1->3)-alpha-D-Man-(1->2)-alpha-D-Man-(1->2)-alpha-D-Man-(1->3)-[alpha-D-Man-(1->2)-alpha-D-Man-(1->3)-[alpha-D-Man-(1->2)-alpha-D-Man-(1->6)]-alpha-D-Man-(1->6)]-beta-D-Man-(1->4)-beta-D-GlcNAc-(1->4)-alpha-D-GlcNAc-diphospho-di-trans,poly-cis-dolichol + a di-trans,poly-cis-dolichyl beta-D-glucosyl phosphate = a alpha-D-Glc-(1->2)-alpha-D-Glc-(1->3)-alpha-D-Glc-(1->3)-alpha-D-Man-(1->2)-alpha-D-Man-(1->2)-alpha-D-Man-(1->3)-[alpha-D-Man-(1->2)-alpha-D-Man-(1->3)-[alpha-D-Man-(1->2)-alpha-D-Man-(1->6)]-alpha-D-Man-(1->6)]-beta-D-Man-(1->4)-beta-D-GlcNAc-(1->4)-alpha-D-GlcNAc-diphospho-di-trans,poly-cis-dolichol + a di-trans,poly-cis-dolichyl phosphate + H(+) [RHEA:29543]
Member: dolichyl-P-Glc:Glc1Man9GlcNAc2-PP-dolichol alpha-1,3-glucosyltransferase (EC 2.4.1.265). Genes: B5807_07755 (A0A1Y2LXP1)
  an alpha-D-Glc-(1->3)-alpha-D-Man-(1->2)-alpha-D-Man-(1->2)-alpha-D-Man-(1->3)-[alpha-D-Man-(1->2)-alpha-D-Man-(1->3)-[alpha-D-Man-(1->2)-alpha-D-Man-(1->6)]-alpha-D-Man-(1->6)]-beta-D-Man-(1->4)-beta-D-GlcNAc-(1->4)-alpha-D-GlcNAc-diphospho-di-trans,poly-cis-dolichol + a di-trans,poly-cis-dolichyl beta-D-glucosyl phosphate = an alpha-D-Glc-(1->3)-alpha-D-Glc-(1->3)-alpha-D-Man-(1->2)-alpha-D-Man-(1->2)-alpha-D-Man-(1->3)-[alpha-D-Man-(1->2)-alpha-D-Man-(1->3)-[alpha-D-Man-(1->2)-alpha-D-Man-(1->6)]-alpha-D-Man-(1->6)]-beta-D-Man-(1->4)-beta-D-GlcNAc-(1->4)-alpha-D-GlcNAc-diphospho-di-trans,poly-cis-dolichol + a di-trans,poly-cis-dolichyl phosphate + H(+) [RHEA:31307]
Member: ditrans,polycis-polyprenyl diphosphate synthase [(2E,6E)-farnesyl diphosphate specific] (EC 2.5.1.87). Genes: B5807_00936 (A0A1Y2MF47)
  n isopentenyl diphosphate + (2E,6E)-farnesyl diphosphate = a di-trans,poly-cis-polyprenyl diphosphate + n diphosphate [RHEA:53008]
Member: dolichyl-phosphate-mannose--protein mannosyltransferase (EC 2.4.1.109). Genes: B5807_07974 (A0A1Y2LQ64)
  a di-trans,poly-cis-dolichyl beta-D-mannosyl phosphate + L-threonyl-[protein] = 3-O-(alpha-D-mannosyl)-L-threonyl-[protein] + a di-trans,poly-cis-dolichyl phosphate + H(+) [RHEA:53396]
  a di-trans,poly-cis-dolichyl beta-D-mannosyl phosphate + L-seryl-[protein] = 3-O-(alpha-D-mannosyl)-L-seryl-[protein] + a di-trans,poly-cis-dolichyl phosphate + H(+) [RHEA:17377]
Member: mannosyl-oligosaccharide 1,2-alpha-mannosidase (EC 3.2.1.113). Genes: B5807_03477 (A0A1Y2M615), B5807_01596 (A0A1Y2MFE0)
  N(4)-(alpha-D-Man-(1->2)-alpha-D-Man-(1->2)-alpha-D-Man-(1->3)-[alpha-D-Man-(1->2)-alpha-D-Man-(1->3)-[alpha-D-Man-(1->2)-alpha-D-Man-(1->6)]-alpha-D-Man-(1->6)]-beta-D-Man-(1->4)-beta-D-GlcNAc-(1->4)-beta-D-GlcNAc)-L-asparaginyl-[protein] (N-glucan mannose isomer 9A1,2,3B1,2,3) + 4 H2O = N(4)-(alpha-D-Man-(1->3)-[alpha-D-Man-(1->3)-[alpha-D-Man-(1->6)]-alpha-D-Man-(1->6)]-beta-D-Man-(1->4)-beta-D-GlcNAc-(1->4)-beta-D-GlcNAc)-L-asparaginyl-[protein] (N-glucan mannose isomer 5A1,2) + 4 beta-D-mannose [RHEA:56008]
  N(4)-(alpha-D-Man-(1->2)-alpha-D-Man-(1->2)-alpha-D-Man-(1->3)-[alpha-D-Man-(1->3)-[alpha-D-Man-(1->2)-alpha-D-Man-(1->6)]-alpha-D-Man-(1->6)]-beta-D-Man-(1->4)-beta-D-GlcNAc-(1->4)-beta-D-GlcNAc)-L-asparaginyl-[protein] (N-glucan mannose isomer 8A1,2,3B1,3) + 3 H2O = N(4)-(alpha-D-Man-(1->3)-[alpha-D-Man-(1->3)-[alpha-D-Man-(1->6)]-alpha-D-Man-(1->6)]-beta-D-Man-(1->4)-beta-D-GlcNAc-(1->4)-beta-D-GlcNAc)-L-asparaginyl-[protein] (N-glucan mannose isomer 5A1,2) + 3 beta-D-mannose [RHEA:56028]
Member: mannosyl-oligosaccharide 1,2-alpha-mannosidase (EC 3.2.1.113). Genes: B5807_10628 (A0A1Y2LLD7), B5807_07441 (A0A1Y2LUA3)
  N(4)-(alpha-D-Man-(1->2)-alpha-D-Man-(1->2)-alpha-D-Man-(1->3)-[alpha-D-Man-(1->3)-[alpha-D-Man-(1->2)-alpha-D-Man-(1->6)]-alpha-D-Man-(1->6)]-beta-D-Man-(1->4)-beta-D-GlcNAc-(1->4)-beta-D-GlcNAc)-L-asparaginyl-[protein] (N-glucan mannose isomer 8A1,2,3B1,3) + 3 H2O = N(4)-(alpha-D-Man-(1->3)-[alpha-D-Man-(1->3)-[alpha-D-Man-(1->6)]-alpha-D-Man-(1->6)]-beta-D-Man-(1->4)-beta-D-GlcNAc-(1->4)-beta-D-GlcNAc)-L-asparaginyl-[protein] (N-glucan mannose isomer 5A1,2) + 3 beta-D-mannose [RHEA:56028]
  N(4)-(alpha-D-Man-(1->2)-alpha-D-Man-(1->2)-alpha-D-Man-(1->3)-[alpha-D-Man-(1->2)-alpha-D-Man-(1->3)-[alpha-D-Man-(1->2)-alpha-D-Man-(1->6)]-alpha-D-Man-(1->6)]-beta-D-Man-(1->4)-beta-D-GlcNAc-(1->4)-beta-D-GlcNAc)-L-asparaginyl-[protein] (N-glucan mannose isomer 9A1,2,3B1,2,3) + 4 H2O = N(4)-(alpha-D-Man-(1->3)-[alpha-D-Man-(1->3)-[alpha-D-Man-(1->6)]-alpha-D-Man-(1->6)]-beta-D-Man-(1->4)-beta-D-GlcNAc-(1->4)-beta-D-GlcNAc)-L-asparaginyl-[protein] (N-glucan mannose isomer 5A1,2) + 4 beta-D-mannose [RHEA:56008]
Member: polyprenal reductase (EC 1.3.1.94). Genes: B5807_01195 (A0A1Y2MCI4)
  a di-trans,poly-cis-dolichal + NADP(+) = a di-trans,poly-cis-polyprenal + NADPH + H(+) [RHEA:80727]
Other members. Genes: B5807_11791 (A0A1Y2LIG9), B5807_11068 (A0A1Y2LK51), B5807_09561 (A0A1Y2LNW0), B5807_08032 (A0A1Y2LQR7), B5807_08469 (A0A1Y2LRH2), B5807_08362 (A0A1Y2LS99), B5807_07282 (A0A1Y2LXF6), B5807_05605 (A0A1Y2LZ96), B5807_07758 (A0A1Y2LZG3), B5807_05288 (A0A1Y2LZY7), B5807_05554 (A0A1Y2M0C7), B5807_04257 (A0A1Y2M4U4), B5807_02249 (A0A1Y2M8P9), B5807_01017 (A0A1Y2MC53), B5807_00464 (A0A1Y2MFL2), B5807_00851 (A0A1Y2MG02)

Pathway: protein glycosylation (protein modification) in Epicoccum nigrum.
